Pathway: Streptomycin biosynthesis - Mycolicibacterium psychrotolerans
KEGG pathway mpsc00521
Organism: Mycolicibacterium psychrotolerans (Prokaryotes > Bacteria > Actinomycetota > Mycolicibacterium)
Projected from a reference pathway through KEGG orthologs, so not all of it need apply to this organism.
Class: Metabolism > Biosynthesis of other secondary metabolites

dTDP-L-Rha biosynthesis, Glc-1P => dTDP-L-Rha (module M00793, complete in this genome):
1) D-Glucose 1-phosphate => dTDP-glucose. dTTP + D-Glucose 1-phosphate <=> Diphosphate + dTDP-glucose (R02328, EC 2.7.7.24). Catalysed by glucose-1-phosphate thymidylyltransferase: MPSYJ_04790.
2) dTDP-glucose => dTDP-4-oxo-6-deoxy-D-glucose. dTDP-glucose <=> dTDP-4-oxo-6-deoxy-D-glucose + H2O (R06513, EC 4.2.1.46). Catalysed by dTDP-glucose 4,6-dehydratase: rfbB (MPSYJ_37210), rmlB (MPSYJ_53280).
3) dTDP-4-oxo-6-deoxy-D-glucose <=> dTDP-4-dehydro-beta-L-rhamnose (R06514, EC 5.1.3.13). Catalysed by dTDP-4-dehydrorhamnose 3,5-epimerase: rmlC (MPSYJ_53290).
4) dTDP-4-dehydro-beta-L-rhamnose => dTDP-L-rhamnose. dTDP-L-rhamnose + NADP+ <=> dTDP-4-dehydro-beta-L-rhamnose + NADPH + H+ (R02777, EC 1.1.1.133). Catalysed by dTDP-4-dehydrorhamnose reductase: rmlD (MPSYJ_49740).

Further reactions:
  D-Glucose 1-phosphate <=> D-Glucose 6-phosphate (R08639, EC 5.4.2.2). Catalysed by phosphoglucomutase: pgm (MPSYJ_46770).
  D-Glucose 6-phosphate <=> 1D-myo-Inositol 3-phosphate (R07324, EC 5.5.1.4). Catalysed by myo-inositol-1-phosphate synthase: ino1 (MPSYJ_08910).
  1D-myo-Inositol 3-phosphate => myo-Inositol. 1D-myo-Inositol 3-phosphate + H2O <=> myo-Inositol + Orthophosphate (R01187, EC 3.1.3.25). Catalysed by myo-inositol-1(or 4)-monophosphatase: impA (MPSYJ_38830), MPSYJ_42200.
  myo-Inositol => 2,4,6/3,5-Pentahydroxycyclohexanone. myo-Inositol + NAD+ <=> 2,4,6/3,5-Pentahydroxycyclohexanone + NADH + H+ (R01183, EC 1.1.1.18). Catalysed by myo-inositol 2-dehydrogenase / D-chiro-inositol 1-dehydrogenase: iolG (MPSYJ_05680), MPSYJ_28010, MPSYJ_28020, MPSYJ_28170.
  D-Glucose => D-Glucose 6-phosphate. ATP + D-Glucose <=> ADP + D-Glucose 6-phosphate (R00299, EC 2.7.1.2). Catalysed by glucokinase: MPSYJ_54230.

Modules complete in this genome:
  dTDP-L-Rha biosynthesis, Glc-1P => dTDP-L-Rha (M00793)
